AGORA2 Bacteroides uniformis ERR1022363: Glycerophospholipid metabolism
Organism: Bacteroides uniformis ERR1022363
125 reactions and 18 genes.

1. 1-tetradecanoyl-sn-glycerol 3-phosphate O-acyltransferase (n-C12:0) (AGPAT120), EC 2.3.1.51
   1-acyl-sn-glycerol 3-phosphate(2-) + Dodecanoyl-ACP (n-C12:0ACP) -> acyl carrier protein + 1,2-didodecanoyl-sn-glycerol 3-phosphate  (cytosol)
   Genes: ERR1022363.contigs.RAST.CDS.1096
   MetaNetX MNXR68311

2. 2-methylbutanoyl-CoA[acyl-carrier-protein] transferase (2MBCOATA), EC 2.3.1.180
   2-methylbutanoyl-CoA(4-) + acyl carrier protein <-> 2-methylbutanoyl-ACP,2-methylbutyryl-ACP + Coenzyme A  (cytosol)
   Genes: ERR1022363.contigs.RAST.CDS.662
   MetaNetX MNXR53357

3. 14-methyl-hexa-decanoyl-ACP[acyl-carrier-protein] transferase (AIHPDCOATA), EC 2.3.1.180
   14-methyl-hexa-decanoyl-ACP + Coenzyme A <-> acyl carrier protein + fa12coa,Anteiso-C17:0 CoA Anteisoheptadecanoyl-CoA  (cytosol)
   Genes: ERR1022363.contigs.RAST.CDS.662
   MetaNetX MNXR53361

4. 12-methyl-tetra-decanoyl-ACP[acyl-carrier-protein] transferase (AIPDCOATA), EC 2.3.1.180
   12-methyl-tetra-decanoyl-ACP + Coenzyme A <-> acyl carrier protein + fa4coa,Anteiso-C15:0 CoA Anteisopentadecanoyl-CoA  (cytosol)
   Genes: ERR1022363.contigs.RAST.CDS.662
   MetaNetX MNXR53360

5. 2-methylpropionyl-CoA[acyl-carrier-protein] transferase (IBCOATA), EC 2.3.1.180
   acyl carrier protein + isobutyryl-CoA(4-) <-> 2-methylpropionyl-ACP,isobutyryl-ACP + Coenzyme A  (cytosol)
   Genes: ERR1022363.contigs.RAST.CDS.662
   MetaNetX MNXR53359

6. 14-methyl-pentadecanoyl-ACP[acyl-carrier-protein] transferase (IHDCOATA), EC 2.3.1.180
   14-methyl-pentadecanoyl-ACP + Coenzyme A <-> acyl carrier protein + fa6coa,Iso-C16:0 CoA Isohexadecanoyl-CoA  (cytosol)
   Genes: ERR1022363.contigs.RAST.CDS.662
   MetaNetX MNXR53365

7. 15-methyl-hexa-decanoyl-ACP[acyl-carrier-protein] transferase (IHPDCOATA), EC 2.3.1.180
   15-methyl-hexa-decanoyl-ACP + Coenzyme A <-> acyl carrier protein + fa11coa, Iso-C17:0 CoA Isoheptadecanoyl-CoA  (cytosol)
   Genes: ERR1022363.contigs.RAST.CDS.662
   MetaNetX MNXR53363

8. 13-methyl-tetra-decanoyl-ACP[acyl-carrier-protein] transferase (IPDCOATA), EC 2.3.1.180
   13-methyl-tetra-decanoyl-ACP + Coenzyme A <-> acyl carrier protein + fa3coa,Iso-C15:0 CoA Isopentadecanoyl-CoA  (cytosol)
   Genes: ERR1022363.contigs.RAST.CDS.662
   MetaNetX MNXR53362

9. 12-methyl-tridecanoyl-ACP[acyl-carrier-protein] transferase (ITDCOATA), EC 2.3.1.180
   12-methyl-tridecanoyl-ACP + Coenzyme A <-> acyl carrier protein + fa1coa,Iso-C14:0 CoA Isotetradecanoyl-CoA  (cytosol)
   Genes: ERR1022363.contigs.RAST.CDS.662
   MetaNetX MNXR53364

10. 3-methylbutanoyl-CoA[acyl-carrier-protein] transferase (IVCOATA), EC 2.3.1.180
   acyl carrier protein + Isovaleryl-CoA <-> 3-methylbutanoyl-ACP,isovaleryl-ACP + Coenzyme A  (cytosol)
   Genes: ERR1022363.contigs.RAST.CDS.662
   MetaNetX MNXR53358

11. hexadecanoyl-ACP[acyl-carrier-protein] transferase (PMTCOATA), EC 2.3.1.180
   Coenzyme A + Palmitoyl-ACP (n-C16:0ACP) <-> acyl carrier protein + Palmitoyl-CoA (n-C16:0CoA)  (cytosol)
   Genes: ERR1022363.contigs.RAST.CDS.662
   MetaNetX MNXR78083

12. stearyl-ACP[acyl-carrier-protein] transferase (STCOATA), EC 2.3.1.180
   Coenzyme A + Octadecanoyl-ACP (n-C18:0ACP) <-> acyl carrier protein + Stearoyl-CoA (n-C18:0CoA)  (cytosol)
   Genes: ERR1022363.contigs.RAST.CDS.662
   MetaNetX MNXR53368

13. tetradecanoyl-ACP[acyl-carrier-protein] transferase (TDCOATA), EC 2.3.1.180
   Coenzyme A + Myristoyl-ACP (n-C14:0ACP) <-> acyl carrier protein + Tetradecanoyl-CoA (n-C14:0CoA)  (cytosol)
   Genes: ERR1022363.contigs.RAST.CDS.662
   MetaNetX MNXR53366

14. myristoyl-1-acylglycerol-3-phosphate O-acyltransferase (ACOAAGPAT140), EC 2.3.1.51
   1-tetradecanoyl-sn-glycerol 3-phosphate + Tetradecanoyl-CoA (n-C14:0CoA) -> Coenzyme A + 1,2-ditetradecanoyl-sn-glycerol 3-phosphate  (cytosol)
   Genes: ERR1022363.contigs.RAST.CDS.1096
   MetaNetX MNXR94333

15. CDP-diacylglycerol synthetase (n-C14:0) (DASYN140), EC 2.7.7.41
   CTP + proton + 1,2-ditetradecanoyl-sn-glycerol 3-phosphate -> CDP-1,2-ditetradecanoylglycerol + Diphosphate  (cytosol)
   Genes: ERR1022363.contigs.RAST.CDS.2679
   MetaNetX MNXR82152

16. Phosphatidylglycerol synthase (n-C14:0) (PGSA140), EC 2.7.8.5
   CDP-1,2-ditetradecanoylglycerol + Glycerol 3-phosphate -> CMP + proton + Phosphatidylglycerophosphate (ditetradecanoyl, n-C14:0)  (cytosol)
   Genes: ERR1022363.contigs.RAST.CDS.1478
   MetaNetX MNXR69693

17. phosphatidylglycerol phosphate phosphatase (n-C14:0) (PGPP140), EC 3.1.3.27
   Water + Phosphatidylglycerophosphate (ditetradecanoyl, n-C14:0) -> Phosphatidylglycerol (ditetradecanoyl, n-C14:0) + hydrogenphosphate  (cytosol)
   Genes: ERR1022363.contigs.RAST.CDS.1476
   MetaNetX MNXR94243

18. myristoyl-cardiolipin synthase (CLPNS140), EC 2.7.8.-
   2 Phosphatidylglycerol (ditetradecanoyl, n-C14:0) <-> cardiolipin (tetratetradecanoyl, n-C14:0) + Glycerol  (cytosol)
   Genes: ERR1022363.contigs.RAST.CDS.2700 or ERR1022363.contigs.RAST.CDS.4102
   MetaNetX MNXR94338

19. palmitoyl-cardiolipin synthase (CLPNS160), EC 2.7.8.-
   2 Phosphatidylglycerol (dihexadecanoyl, n-C16:0) <-> cardiolipin (tetrahexadecanoyl, n-C16:0) + Glycerol  (cytosol)
   Genes: ERR1022363.contigs.RAST.CDS.2700 or ERR1022363.contigs.RAST.CDS.4102
   MetaNetX MNXR80553

20. stearoyl-cardiolipin synthase (CLPNS180), EC 2.7.8.-
   2 Phosphatidylglycerol (dioctadecanoyl, n-C18:0) <-> cardiolipin (tetraoctadecanoyl, n-C18:0) + Glycerol  (cytosol)
   Genes: ERR1022363.contigs.RAST.CDS.2700 or ERR1022363.contigs.RAST.CDS.4102
   MetaNetX MNXR80555

21. anteisopentadecanoyl-cardiolipin synthase (CLPNSAI15), EC 2.7.8.-
   2 Phosphatidylglycerol (12-methyl-tetradecanoyl, anteiso-C15) <-> cardiolipin (12-methyl-tetradecanoyl, anteiso-C15) + Glycerol  (cytosol)
   Genes: ERR1022363.contigs.RAST.CDS.2700 or ERR1022363.contigs.RAST.CDS.4102
   MetaNetX MNXR80560

22. anteisoheptadecanoyl-cardiolipin synthase (CLPNSAI17), EC 2.7.8.-
   2 Phosphatidylglycerol (14-methyl-hexadecanoyl, anteiso-C17) <-> cardiolipin (14-methyl-hexadecanoyl, anteiso-C17) + Glycerol  (cytosol)
   Genes: ERR1022363.contigs.RAST.CDS.2700 or ERR1022363.contigs.RAST.CDS.4102
   MetaNetX MNXR80557

23. isotetradecanoyl-cardiolipin synthase (CLPNSI14), EC 2.7.8.-
   2 Phosphatidylglycerol (12-methyltridecanoyl, iso-C14) <-> cardiolipin (12-methyl-tridecanoyl, iso-C14) + Glycerol  (cytosol)
   Genes: ERR1022363.contigs.RAST.CDS.4102 or ERR1022363.contigs.RAST.CDS.2700
   MetaNetX MNXR80558

24. isopentadecanoyl-cardiolipin synthase (CLPNSI15), EC 2.7.8.-
   2 Phosphatidylglycerol (13-methyltetradecanoyl, iso-C15) <-> cardiolipin (13-methyl-tetradecanoyl, iso-C15) + Glycerol  (cytosol)
   Genes: ERR1022363.contigs.RAST.CDS.2700 or ERR1022363.contigs.RAST.CDS.4102
   MetaNetX MNXR80559

25. isohexadecanoyl-cardiolipin synthase (CLPNSI16), EC 2.7.8.-
   2 Phosphatidylglycerol (14-methylpentadecanoyl, iso-C16) <-> cardiolipin (14-methyl-pentadecanoyl, iso-C16) + Glycerol  (cytosol)
   Genes: ERR1022363.contigs.RAST.CDS.2700 or ERR1022363.contigs.RAST.CDS.4102
   MetaNetX MNXR80561

26. isoheptadecanoyl-cardiolipin synthase (CLPNSI17), EC 2.7.8.-
   2 Phosphatidylglycerol (15-methyl-hexadecanoyl, iso-C17) <-> cardiolipin (15-methyl-hexadecanoyl, iso-C17) + Glycerol  (cytosol)
   Genes: ERR1022363.contigs.RAST.CDS.2700 or ERR1022363.contigs.RAST.CDS.4102
   MetaNetX MNXR80556

27. Glycerol Kinase (GLYK), EC 2.7.1.30
   ATP + Glycerol -> ADP + Glycerol 3-phosphate + proton  (cytosol)
   Genes: ERR1022363.contigs.RAST.CDS.2044
   Rhea 21647; KEGG R00847; MetaNetX MNXR100348

28. anteisoheptadecanoyl-glycerol-3-phosphate O-acyltransferase (G3PATAI17), EC 2.3.1.15
   fa12coa,Anteiso-C17:0 CoA Anteisoheptadecanoyl-CoA + Glycerol 3-phosphate -> 1-anteisoheptadecanoyl-sn-glycerol 3-phosphate (14-methyl-hexadecanoyl, anteiso-C17) + Coenzyme A  (cytosol)
   MetaNetX MNXR28663

29. anteisoheptadecanoyl-1-acylglycerol-3-phosphate O-acyltransferase (ACOAAGPATAI17), EC 2.3.1.51
   1-anteisoheptadecanoyl-sn-glycerol 3-phosphate (14-methyl-hexadecanoyl, anteiso-C17) + fa12coa,Anteiso-C17:0 CoA Anteisoheptadecanoyl-CoA -> Coenzyme A + 1,2-dianteisoheptadecanoyl-sn-glycerol 3-phosphate (14-methyl-hexadecanoyl, anteiso-C17)  (cytosol)
   Genes: ERR1022363.contigs.RAST.CDS.1096
   MetaNetX MNXR28671

30. anteisoheptadecanoyl-phosphatidate cytidylyltransferase (DASYNAI17), EC 2.7.7.41
   CTP + proton + 1,2-dianteisoheptadecanoyl-sn-glycerol 3-phosphate (14-methyl-hexadecanoyl, anteiso-C17) -> CDP-1,2-dianteisoheptadecanoylglycerol (14-methyl-hexadecanoyl, anteiso-C17) + Diphosphate  (cytosol)
   Genes: ERR1022363.contigs.RAST.CDS.2679
   MetaNetX MNXR80502

31. anteisoheptadecanoyl-CDPdiacylglycerolsn-glycerol-3-phosphate 3-phosphatidyltransferase (PGSAAI17), EC 2.7.8.5
   CDP-1,2-dianteisoheptadecanoylglycerol (14-methyl-hexadecanoyl, anteiso-C17) + Glycerol 3-phosphate -> CMP + proton + Phosphatidylglycerophosphate (14-methyl-hexadecanoyl, anteiso-C17)  (cytosol)
   Genes: ERR1022363.contigs.RAST.CDS.1478
   MetaNetX MNXR28717

32. anteisoheptadecanoyl-Phosphatidylglycerophosphate phosphohydrolase (PGPPAI17), EC 3.1.3.27
   Water + Phosphatidylglycerophosphate (14-methyl-hexadecanoyl, anteiso-C17) -> Phosphatidylglycerol (14-methyl-hexadecanoyl, anteiso-C17) + hydrogenphosphate  (cytosol)
   Genes: ERR1022363.contigs.RAST.CDS.1476
   MetaNetX MNXR28723

33. anteisoheptadecanoyl-CDPdiacylglycerol-serine O-phosphatidyltransferase (PSSAAI17), EC 2.7.8.8
   CDP-1,2-dianteisoheptadecanoylglycerol (14-methyl-hexadecanoyl, anteiso-C17) + L-serine -> CMP + proton + Phosphatidylserine (14-methyl-hexadecanoyl, anteiso-C17)  (cytosol)
   Genes: ERR1022363.contigs.RAST.CDS.2728
   MetaNetX MNXR28684

34. anteisoheptadecanoyl-phosphatidylserine decarboxylase (PSDAI17), EC 4.1.1.65
   proton + Phosphatidylserine (14-methyl-hexadecanoyl, anteiso-C17) -> Carbon dioxide + Phosphatidylethanolamine (14-methyl-hexadecanoyl, anteiso-C17)  (cytosol)
   Genes: ERR1022363.contigs.RAST.CDS.2727
   MetaNetX MNXR28690

35. isoheptadecanoyl-glycerol-3-phosphate O-acyltransferase (G3PATI17), EC 2.3.1.15
   Glycerol 3-phosphate + fa11coa, Iso-C17:0 CoA Isoheptadecanoyl-CoA -> 1-isoheptadecanoyl-sn-glycerol 3-phosphate (15-methyl-hexadecanoyl, iso-C17) + Coenzyme A  (cytosol)
   MetaNetX MNXR28662

36. isoheptadecanoyl-1-acylglycerol-3-phosphate O-acyltransferase (ACOAAGPATI17), EC 2.3.1.51
   1-isoheptadecanoyl-sn-glycerol 3-phosphate (15-methyl-hexadecanoyl, iso-C17) + fa11coa, Iso-C17:0 CoA Isoheptadecanoyl-CoA -> Coenzyme A + 1,2-diisoheptadecanoyl-sn-glycerol 3-phosphate (15-methyl-hexadecanoyl, iso-C17)  (cytosol)
   Genes: ERR1022363.contigs.RAST.CDS.1096
   MetaNetX MNXR28672

37. isoheptadecanoyl-phosphatidate cytidylyltransferase (DASYNI17), EC 2.7.7.41
   CTP + proton + 1,2-diisoheptadecanoyl-sn-glycerol 3-phosphate (15-methyl-hexadecanoyl, iso-C17) -> CDP-1,2-diisoheptadecanoylglycerol (15-methyl-hexadecanoyl, iso-C17) + Diphosphate  (cytosol)
   Genes: ERR1022363.contigs.RAST.CDS.2679
   MetaNetX MNXR80501

38. isoheptadecanoyl-CDPdiacylglycerolsn-glycerol-3-phosphate 3-phosphatidyltransferase (PGSAI17), EC 2.7.8.5
   CDP-1,2-diisoheptadecanoylglycerol (15-methyl-hexadecanoyl, iso-C17) + Glycerol 3-phosphate -> CMP + proton + Phosphatidylglycerophosphate (15-methyl-hexadecanoyl, iso-C17)  (cytosol)
   Genes: ERR1022363.contigs.RAST.CDS.1478
   MetaNetX MNXR28716

39. isoheptadecanoyl-Phosphatidylglycerophosphate phosphohydrolase (PGPPI17), EC 3.1.3.27
   Water + Phosphatidylglycerophosphate (15-methyl-hexadecanoyl, iso-C17) -> Phosphatidylglycerol (15-methyl-hexadecanoyl, iso-C17) + hydrogenphosphate  (cytosol)
   Genes: ERR1022363.contigs.RAST.CDS.1476
   MetaNetX MNXR28722

40. isoheptadecanoyl-CDPdiacylglycerol-serine O-phosphatidyltransferase (PSSAI17), EC 2.7.8.8
   CDP-1,2-diisoheptadecanoylglycerol (15-methyl-hexadecanoyl, iso-C17) + L-serine -> CMP + proton + Phosphatidylserine (15-methyl-hexadecanoyl, iso-C17)  (cytosol)
   Genes: ERR1022363.contigs.RAST.CDS.2728
   MetaNetX MNXR28683

41. isoheptadecanoyl-phosphatidylserine decarboxylase (PSDI17), EC 4.1.1.65
   proton + Phosphatidylserine (15-methyl-hexadecanoyl, iso-C17) -> Carbon dioxide + Phosphatidylethanolamine (15-methyl-hexadecanoyl, iso-C17)  (cytosol)
   Genes: ERR1022363.contigs.RAST.CDS.2727
   MetaNetX MNXR28689

42. glycerol-3-phosphate cytidylyltransferase (G3PCT), EC 2.7.7.39
   CTP + Glycerol 3-phosphate + proton -> CDPglycerol + Diphosphate  (cytosol)
   Genes: ERR1022363.contigs.RAST.CDS.148
   MetaNetX MNXR99874

43. Glycerol-3-Phosphate Dehydrogenase (NAD) (G3PD1), EC 1.1.1.94
   Glycerol 3-phosphate + Nicotinamide adenine dinucleotide <-> Dihydroxyacetone phosphate + proton + Nicotinamide adenine dinucleotide - reduced  (cytosol)
   Genes: ERR1022363.contigs.RAST.CDS.4147
   MetaNetX MNXR2438

44. Alkaline Phosphatase (ALKP), EC 3.1.3.1
   Dihydroxyacetone phosphate + Water -> glycerone + hydrogenphosphate  (cytosol)
   Genes: ERR1022363.contigs.RAST.CDS.1988 or ERR1022363.contigs.RAST.CDS.4251 or ERR1022363.contigs.RAST.CDS.3897
   MetaNetX MNXR662

45. glycerol-3-phosphate dehydrogenase (NADP) (G3PD2), EC 1.1.1.94
   Glycerol 3-phosphate + Nicotinamide adenine dinucleotide phosphate -> Dihydroxyacetone phosphate + proton + Nicotinamide adenine dinucleotide phosphate - reduced  (cytosol)
   Genes: ERR1022363.contigs.RAST.CDS.4147
   Rhea 11099; KEGG R00844; MetaNetX MNXR99877

46. Phosphatidylglycerol synthase (n-C12:0) (PGSA120), EC 2.7.8.5
   CDP-1,2-didodecanoylglycerol + Glycerol 3-phosphate -> CMP + proton + Phosphatidylglycerophosphate (didodecanoyl, n-C12:0)  (cytosol)
   Genes: ERR1022363.contigs.RAST.CDS.1478
   MetaNetX MNXR69692

47. phosphatidylglycerol phosphate phosphatase (n-C14:0) (PGPP120), EC 3.1.3.27
   Water + Phosphatidylglycerophosphate (didodecanoyl, n-C12:0) -> Phosphatidylglycerol (didodecanoyl, n-C12:0) + hydrogenphosphate  (cytosol)
   Genes: ERR1022363.contigs.RAST.CDS.1476
   MetaNetX MNXR69680

48. Phosphatidylglycerol synthase (n-C14:1) (PGSA141), EC 2.7.8.5
   CDP-1,2-ditetradec-7-enoylglycerol + Glycerol 3-phosphate -> CMP + proton + Phosphatidylglycerophosphate (ditetradec-7-enoyl, n-C14:1)  (cytosol)
   Genes: ERR1022363.contigs.RAST.CDS.1478
   MetaNetX MNXR69694

49. phosphatidylglycerol phosphate phosphatase (n-C14:1) (PGPP141), EC 3.1.3.27
   Water + Phosphatidylglycerophosphate (ditetradec-7-enoyl, n-C14:1) -> Phosphatidylglycerol (ditetradec-7-enoyl, n-C14:1) + hydrogenphosphate  (cytosol)
   Genes: ERR1022363.contigs.RAST.CDS.1476
   MetaNetX MNXR94244

50. Phosphatidylglycerol synthase (n-C16:0) (PGSA160), EC 2.7.8.5
   CDP-1,2-dihexadecanoylglycerol + Glycerol 3-phosphate -> CMP + proton + Phosphatidylglycerophosphate (dihexadecanoyl, n-C16:0)  (cytosol)
   Genes: ERR1022363.contigs.RAST.CDS.1478
   MetaNetX MNXR69695

51. phosphatidylglycerol phosphate phosphatase (n-C16:0) (PGPP160), EC 3.1.3.27
   Water + Phosphatidylglycerophosphate (dihexadecanoyl, n-C16:0) -> Phosphatidylglycerol (dihexadecanoyl, n-C16:0) + hydrogenphosphate  (cytosol)
   Genes: ERR1022363.contigs.RAST.CDS.1476
   MetaNetX MNXR69683

52. Phosphatidylglycerol synthase (n-C16:1) (PGSA161), EC 2.7.8.5
   CDP-1,2-dihexadec-9-enoylglycerol + Glycerol 3-phosphate -> CMP + proton + Phosphatidylglycerophosphate (dihexadec-9-enoyl, n-C16:1)  (cytosol)
   Genes: ERR1022363.contigs.RAST.CDS.1478
   MetaNetX MNXR69697

53. phosphatidylglycerol phosphate phosphatase (n-C16:1) (PGPP161), EC 3.1.3.27
   Water + Phosphatidylglycerophosphate (dihexadec-9-enoyl, n-C16:1) -> Phosphatidylglycerol (dihexadec-9-enoyl, n-C16:1) + hydrogenphosphate  (cytosol)
   Genes: ERR1022363.contigs.RAST.CDS.1476
   MetaNetX MNXR69685

54. Phosphatidylglycerol synthase (n-C18:0) (PGSA180), EC 2.7.8.5
   CDP-1,2-dioctadecanoylglycerol + Glycerol 3-phosphate -> CMP + proton + Phosphatidylglycerophosphate (dioctadecanoyl, n-C18:0)  (cytosol)
   Genes: ERR1022363.contigs.RAST.CDS.1478
   MetaNetX MNXR69698

55. phosphatidylglycerol phosphate phosphatase (n-C18:0) (PGPP180), EC 3.1.3.27
   Water + Phosphatidylglycerophosphate (dioctadecanoyl, n-C18:0) -> Phosphatidylglycerol (dioctadecanoyl, n-C18:0) + hydrogenphosphate  (cytosol)
   Genes: ERR1022363.contigs.RAST.CDS.1476
   MetaNetX MNXR69686

56. Phosphatidylglycerol synthase (n-C18:1) (PGSA181), EC 2.7.8.5
   CDP-1,2-dioctadec-11-enoylglycerol + Glycerol 3-phosphate -> CMP + proton + Phosphatidylglycerophosphate (dioctadec-11-enoyl, n-C18:1)  (cytosol)
   Genes: ERR1022363.contigs.RAST.CDS.1478
   MetaNetX MNXR69699

57. phosphatidylglycerol phosphate phosphatase (n-C18:1) (PGPP181), EC 3.1.3.27
   Water + Phosphatidylglycerophosphate (dioctadec-11-enoyl, n-C18:1) -> Phosphatidylglycerol (dioctadec-11-enoyl, n-C18:1) + hydrogenphosphate  (cytosol)
   Genes: ERR1022363.contigs.RAST.CDS.1476
   MetaNetX MNXR69687

58. anteisopentadecanoyl-CDPdiacylglycerolsn-glycerol-3-phosphate 3-phosphatidyltransferase (PGSAAI15), EC 2.7.8.5
   CDP-1,2-dianteisopentadecanoylglycerol (12-methyl-tetradecanoyl, anteiso-C15) + Glycerol 3-phosphate -> CMP + proton + Phosphatidylglycerophosphate (12-methyl-tetradecanoyl, anteiso-C15)  (cytosol)
   Genes: ERR1022363.contigs.RAST.CDS.1478
   MetaNetX MNXR28720

59. anteisopentadecanoyl-Phosphatidylglycerophosphate phosphohydrolase (PGPPAI15), EC 3.1.3.27
   Water + Phosphatidylglycerophosphate (12-methyl-tetradecanoyl, anteiso-C15) -> Phosphatidylglycerol (12-methyl-tetradecanoyl, anteiso-C15) + hydrogenphosphate  (cytosol)
   Genes: ERR1022363.contigs.RAST.CDS.1476
   MetaNetX MNXR28726

60. isotetradecanoyl-CDPdiacylglycerolsn-glycerol-3-phosphate 3-phosphatidyltransferase (PGSAI14), EC 2.7.8.5
   CDP-1,2-diisotetradecanoylglycerol (12-methyl-tridecanoyl, iso-C14) + Glycerol 3-phosphate -> CMP + proton + Phosphatidylglycerophosphate (12-methyltridecanoyl, iso-C14)  (cytosol)
   Genes: ERR1022363.contigs.RAST.CDS.1478
   MetaNetX MNXR28718

61. isotetradecanoyl-Phosphatidylglycerophosphate phosphohydrolase (PGPPI14), EC 3.1.3.27
   Water + Phosphatidylglycerophosphate (12-methyltridecanoyl, iso-C14) -> Phosphatidylglycerol (12-methyltridecanoyl, iso-C14) + hydrogenphosphate  (cytosol)
   Genes: ERR1022363.contigs.RAST.CDS.1476
   MetaNetX MNXR28724

62. isopentadecanoyl-CDPdiacylglycerolsn-glycerol-3-phosphate 3-phosphatidyltransferase (PGSAI15), EC 2.7.8.5
   CDP-1,2-diisopentadecanoylglycerol (13-methyl-tetradecanoyl, iso-C15) + Glycerol 3-phosphate -> CMP + proton + Phosphatidylglycerophosphate (13-methyltetradecanoyl, iso-C15)  (cytosol)
   Genes: ERR1022363.contigs.RAST.CDS.1478
   MetaNetX MNXR28719

63. isopentadecanoyl-Phosphatidylglycerophosphate phosphohydrolase (PGPPI15), EC 3.1.3.27
   Water + Phosphatidylglycerophosphate (13-methyltetradecanoyl, iso-C15) -> Phosphatidylglycerol (13-methyltetradecanoyl, iso-C15) + hydrogenphosphate  (cytosol)
   Genes: ERR1022363.contigs.RAST.CDS.1476
   MetaNetX MNXR28725

64. isohexadecanoyl-CDPdiacylglycerolsn-glycerol-3-phosphate 3-phosphatidyltransferase (PGSAI16), EC 2.7.8.5
   CDP-1,2-diisohexadecanoylglycerol (14-methyl-pentadecanoyl, iso-C16) + Glycerol 3-phosphate -> CMP + proton + Phosphatidylglycerophosphate (14-methylpentadecanoyl, iso-C16)  (cytosol)
   Genes: ERR1022363.contigs.RAST.CDS.1478
   MetaNetX MNXR28721

65. isohexadecanoyl-Phosphatidylglycerophosphate phosphohydrolase (PGPPI16), EC 3.1.3.27
   Water + Phosphatidylglycerophosphate (14-methylpentadecanoyl, iso-C16) -> Phosphatidylglycerol (14-methylpentadecanoyl, iso-C16) + hydrogenphosphate  (cytosol)
   Genes: ERR1022363.contigs.RAST.CDS.1476
   MetaNetX MNXR28727

66. Phosphatidylserine syntase (n-C14:0) (PSSA140), EC 2.7.8.8
   CDP-1,2-ditetradecanoylglycerol + L-serine -> CMP + proton + phosphatidylserine (ditetradecanoyl, n-C14:0)  (cytosol)
   Genes: ERR1022363.contigs.RAST.CDS.2728
   MetaNetX MNXR69813

67. Phosphatidylserine decarboxylase (n-C14:0) (PSD140), EC 4.1.1.65
   proton + phosphatidylserine (ditetradecanoyl, n-C14:0) -> Carbon dioxide + phosphatidylethanolamine (ditetradecanoyl, n-C14:0)  (cytosol)
   Genes: ERR1022363.contigs.RAST.CDS.2727
   MetaNetX MNXR69802

68. stearoyl-1-acylglycerol-3-phosphate O-acyltransferase (ACOAAGPAT180), EC 2.3.1.51
   1-octadecanoyl-sn-glycerol 3-phosphate + Stearoyl-CoA (n-C18:0CoA) -> Coenzyme A + 1,2-dioctadecanoyl-sn-glycerol 3-phosphate  (cytosol)
   Genes: ERR1022363.contigs.RAST.CDS.1096
   MetaNetX MNXR94334

69. CDP-diacylglycerol synthetase (n-C18:0) (DASYN180), EC 2.7.7.41
   CTP + proton + 1,2-dioctadecanoyl-sn-glycerol 3-phosphate -> CDP-1,2-dioctadecanoylglycerol + Diphosphate  (cytosol)
   Genes: ERR1022363.contigs.RAST.CDS.2679
   MetaNetX MNXR82154

70. Phosphatidylserine syntase (n-C18:0) (PSSA180), EC 2.7.8.8
   CDP-1,2-dioctadecanoylglycerol + L-serine -> CMP + proton + phosphatidylserine (dioctadecanoyl, n-C18:0)  (cytosol)
   Genes: ERR1022363.contigs.RAST.CDS.2728
   MetaNetX MNXR69817

71. Phosphatidylserine decarboxylase (n-C18:0) (PSD180), EC 4.1.1.65
   proton + phosphatidylserine (dioctadecanoyl, n-C18:0) -> Carbon dioxide + phosphatidylethanolamine (dioctadecanoyl, n-C18:0)  (cytosol)
   Genes: ERR1022363.contigs.RAST.CDS.2727
   MetaNetX MNXR69806

72. palmitoyl-1-acylglycerol-3-phosphate O-acyltransferase (ACOAAGPAT160), EC 2.3.1.51
   1-hexadecanoyl-sn-glycerol 3-phosphate + Palmitoyl-CoA (n-C16:0CoA) -> Coenzyme A + 1,2-dihexadecanoyl-sn-glycerol 3-phosphate  (cytosol)
   Genes: ERR1022363.contigs.RAST.CDS.1096
   MetaNetX MNXR94332

73. CDP-diacylglycerol synthetase (n-C16:0) (DASYN160), EC 2.7.7.41
   CTP + proton + 1,2-dihexadecanoyl-sn-glycerol 3-phosphate -> CDP-1,2-dihexadecanoylglycerol + Diphosphate  (cytosol)
   Genes: ERR1022363.contigs.RAST.CDS.2679
   MetaNetX MNXR82153

74. Phosphatidylserine syntase (n-C16:0) (PSSA160), EC 2.7.8.8
   CDP-1,2-dihexadecanoylglycerol + L-serine -> CMP + proton + phosphatidylserine (dihexadecanoyl, n-C16:0)  (cytosol)
   Genes: ERR1022363.contigs.RAST.CDS.2728
   MetaNetX MNXR69815

75. Phosphatidylserine decarboxylase (n-C16:0) (PSD160), EC 4.1.1.65
   proton + phosphatidylserine (dihexadecanoyl, n-C16:0) -> Carbon dioxide + phosphatidylethanolamine (dihexadecanoyl, n-C16:0)  (cytosol)
   Genes: ERR1022363.contigs.RAST.CDS.2727
   MetaNetX MNXR69804

76. isotetradecanoyl-1-acylglycerol-3-phosphate O-acyltransferase (ACOAAGPATI14), EC 2.3.1.51
   1-isotetradecanoyl-sn-glycerol 3-phosphate (12-methyl-tridecanoyl, iso-C14) + fa1coa,Iso-C14:0 CoA Isotetradecanoyl-CoA -> Coenzyme A + proton + 1,2-diisotetradecanoyl-sn-glycerol 3-phosphate (12-methyl-tridecanoyl, iso-C14)  (cytosol)
   Genes: ERR1022363.contigs.RAST.CDS.1096
   MetaNetX MNXR28673

77. isotetradecanoyl-phosphatidate cytidylyltransferase (DASYNI14), EC 2.7.7.41
   CTP + proton + 1,2-diisotetradecanoyl-sn-glycerol 3-phosphate (12-methyl-tridecanoyl, iso-C14) -> CDP-1,2-diisotetradecanoylglycerol (12-methyl-tridecanoyl, iso-C14) + Diphosphate  (cytosol)
   Genes: ERR1022363.contigs.RAST.CDS.2679
   MetaNetX MNXR80503

78. isotetradecanoyl-CDPdiacylglycerol-serine O-phosphatidyltransferase (PSSAI14), EC 2.7.8.8
   CDP-1,2-diisotetradecanoylglycerol (12-methyl-tridecanoyl, iso-C14) + L-serine -> CMP + proton + Phosphatidylserine (12-methyl-tridecanoyl, iso-C14)  (cytosol)
   Genes: ERR1022363.contigs.RAST.CDS.2728
   MetaNetX MNXR28685

79. isotetradecanoyl-phosphatidylserine decarboxylase (PSDI14), EC 4.1.1.65
   proton + Phosphatidylserine (12-methyl-tridecanoyl, iso-C14) -> Carbon dioxide + Phosphatidylethanolamine (12-methyl-tridecanoyl, iso-C14)  (cytosol)
   Genes: ERR1022363.contigs.RAST.CDS.2727
   MetaNetX MNXR28691

80. isopentadecanoyl-1-acylglycerol-3-phosphate O-acyltransferase (ACOAAGPATI15), EC 2.3.1.51
   1-isopentadecanoyl-sn-glycerol 3-phosphate (13-methyl-tetradecanoyl, iso-C15) + fa3coa,Iso-C15:0 CoA Isopentadecanoyl-CoA -> Coenzyme A + proton + 1,2-diisopentadecanoyl-sn-glycerol 3-phosphate (13-methyl-tetradecanoyl, iso-C15)  (cytosol)
   Genes: ERR1022363.contigs.RAST.CDS.1096
   MetaNetX MNXR28674

81. isopentadecanoyl-phosphatidate cytidylyltransferase (DASYNI15), EC 2.7.7.41
   CTP + proton + 1,2-diisopentadecanoyl-sn-glycerol 3-phosphate (13-methyl-tetradecanoyl, iso-C15) -> CDP-1,2-diisopentadecanoylglycerol (13-methyl-tetradecanoyl, iso-C15) + Diphosphate  (cytosol)
   Genes: ERR1022363.contigs.RAST.CDS.2679
   MetaNetX MNXR80504

82. isopentadecanoyl-CDPdiacylglycerol-serine O-phosphatidyltransferase (PSSAI15), EC 2.7.8.8
   CDP-1,2-diisopentadecanoylglycerol (13-methyl-tetradecanoyl, iso-C15) + L-serine -> CMP + proton + Phosphatidylserine (13-methyl-tetradecanoyl, iso-C15)  (cytosol)
   Genes: ERR1022363.contigs.RAST.CDS.2728
   MetaNetX MNXR28686

83. isopentadecanoyl-phosphatidylserine decarboxylase (PSDI15), EC 4.1.1.65
   proton + Phosphatidylserine (13-methyl-tetradecanoyl, iso-C15) -> Carbon dioxide + Phosphatidylethanolamine (13-methyl-tetradecanoyl, iso-C15)  (cytosol)
   Genes: ERR1022363.contigs.RAST.CDS.2727
   MetaNetX MNXR28692

84. isohexadecanoyl-1-acylglycerol-3-phosphate O-acyltransferase (ACOAAGPATI16), EC 2.3.1.51
   1-isohexadecanoyl-sn-glycerol 3-phosphate (14-methyl-pentadecanoyl, iso-C16) + fa6coa,Iso-C16:0 CoA Isohexadecanoyl-CoA -> Coenzyme A + proton + 1,2-diisohexadecanoyl-sn-glycerol 3-phosphate (14-methyl-pentadecanoyl, iso-C16)  (cytosol)
   Genes: ERR1022363.contigs.RAST.CDS.1096
   MetaNetX MNXR28676

85. isohexadecanoyl-phosphatidate cytidylyltransferase (DASYNI16), EC 2.7.7.41
   CTP + proton + 1,2-diisohexadecanoyl-sn-glycerol 3-phosphate (14-methyl-pentadecanoyl, iso-C16) -> CDP-1,2-diisohexadecanoylglycerol (14-methyl-pentadecanoyl, iso-C16) + Diphosphate  (cytosol)
   Genes: ERR1022363.contigs.RAST.CDS.2679
   MetaNetX MNXR80506

86. isohexadecanoyl-CDPdiacylglycerol-serine O-phosphatidyltransferase (PSSAI16), EC 2.7.8.8
   CDP-1,2-diisohexadecanoylglycerol (14-methyl-pentadecanoyl, iso-C16) + L-serine -> CMP + proton + Phosphatidylserine (14-methyl-pentadecanoyl, iso-C16)  (cytosol)
   Genes: ERR1022363.contigs.RAST.CDS.2728
   MetaNetX MNXR28688

87. isohexadecanoyl-phosphatidylserine decarboxylase (PSDI16), EC 4.1.1.65
   proton + Phosphatidylserine (14-methyl-pentadecanoyl, iso-C16) -> Carbon dioxide + Phosphatidylethanolamine (14-methyl-pentadecanoyl, iso-C16)  (cytosol)
   Genes: ERR1022363.contigs.RAST.CDS.2727
   MetaNetX MNXR28694

88. anteisopentadecanoyl-1-acylglycerol-3-phosphate O-acyltransferase (ACOAAGPATAI15), EC 2.3.1.51
   1-anteisopentadecanoyl-sn-glycerol 3-phosphate (12-methyl-tetradecanoyl, anteiso-C15) + fa4coa,Anteiso-C15:0 CoA Anteisopentadecanoyl-CoA -> Coenzyme A + proton + 1,2-dianteisopentadecanoyl-sn-glycerol 3-phosphate (12-methyl-tetradecanoyl, anteiso-C15)  (cytosol)
   Genes: ERR1022363.contigs.RAST.CDS.1096
   MetaNetX MNXR28675

89. anteisopentadecanoyl-phosphatidate cytidylyltransferase (DASYNAI15), EC 2.7.7.41
   CTP + proton + 1,2-dianteisopentadecanoyl-sn-glycerol 3-phosphate (12-methyl-tetradecanoyl, anteiso-C15) -> CDP-1,2-dianteisopentadecanoylglycerol (12-methyl-tetradecanoyl, anteiso-C15) + Diphosphate  (cytosol)
   Genes: ERR1022363.contigs.RAST.CDS.2679
   MetaNetX MNXR80505

90. anteisopentadecanoyl-CDPdiacylglycerol-serine O-phosphatidyltransferase (PSSAAI15), EC 2.7.8.8
   CDP-1,2-dianteisopentadecanoylglycerol (12-methyl-tetradecanoyl, anteiso-C15) + L-serine -> CMP + proton + Phosphatidylserine (12-methyl-tetradecanoyl, anteiso-C15)  (cytosol)
   Genes: ERR1022363.contigs.RAST.CDS.2728
   MetaNetX MNXR28687

91. anteisopentadecanoyl-phosphatidylserine decarboxylase (PSDAI15), EC 4.1.1.65
   proton + Phosphatidylserine (12-methyl-tetradecanoyl, anteiso-C15) -> Carbon dioxide + Phosphatidylethanolamine (12-methyl-tetradecanoyl, anteiso-C15)  (cytosol)
   Genes: ERR1022363.contigs.RAST.CDS.2727
   MetaNetX MNXR28693

92. CDP-diacylglycerol synthetase (n-C12:0) (DASYN120), EC 2.7.7.41
   CTP + proton + 1,2-didodecanoyl-sn-glycerol 3-phosphate -> CDP-1,2-didodecanoylglycerol + Diphosphate  (cytosol)
   Genes: ERR1022363.contigs.RAST.CDS.2679
   MetaNetX MNXR68647

93. Phosphatidylserine syntase (n-C12:0) (PSSA120), EC 2.7.8.8
   CDP-1,2-didodecanoylglycerol + L-serine -> CMP + proton + phosphatidylserine (didodecanoyl, n-C12:0)  (cytosol)
   Genes: ERR1022363.contigs.RAST.CDS.2728
   MetaNetX MNXR69812

94. Phosphatidylserine decarboxylase (n-C12:0) (PSD120), EC 4.1.1.65
   proton + phosphatidylserine (didodecanoyl, n-C12:0) -> Carbon dioxide + phosphatidylethanolamine (didodecanoyl, n-C12:0)  (cytosol)
   Genes: ERR1022363.contigs.RAST.CDS.2727
   MetaNetX MNXR84034

95. 1-tetradecanoyl-sn-glycerol 3-phosphate O-acyltransferase (n-C14:0) (AGPAT140), EC 2.3.1.51
   1-tetradecanoyl-sn-glycerol 3-phosphate + Myristoyl-ACP (n-C14:0ACP) -> acyl carrier protein + 1,2-ditetradecanoyl-sn-glycerol 3-phosphate  (cytosol)
   Genes: ERR1022363.contigs.RAST.CDS.1096
   MetaNetX MNXR81582

96. 1-tetradec-7-enoyl-sn-glycerol 3-phosphate O-acyltransferase (n-C14:1) (AGPAT141), EC 2.3.1.51
   1-tetradec-7-enoyl-sn-glycerol 3-phosphate + cis-tetradec-7-enoyl-[acyl-carrier protein] (n-C14:1) -> acyl carrier protein + 1,2-ditetradec-7-enoyl-sn-glycerol 3-phosphate  (cytosol)
   Genes: ERR1022363.contigs.RAST.CDS.1096
   MetaNetX MNXR68313

97. CDP-diacylglycerol synthetase (n-C14:1) (DASYN141), EC 2.7.7.41
   CTP + proton + 1,2-ditetradec-7-enoyl-sn-glycerol 3-phosphate -> CDP-1,2-ditetradec-7-enoylglycerol + Diphosphate  (cytosol)
   Genes: ERR1022363.contigs.RAST.CDS.2679
   MetaNetX MNXR68649

98. Phosphatidylserine syntase (n-C14:1) (PSSA141), EC 2.7.8.8
   CDP-1,2-ditetradec-7-enoylglycerol + L-serine -> CMP + proton + phosphatidylserine (ditetradec-7-enoyl, n-C14:1)  (cytosol)
   Genes: ERR1022363.contigs.RAST.CDS.2728
   MetaNetX MNXR69814

99. Phosphatidylserine decarboxylase (n-C14:1) (PSD141), EC 4.1.1.65
   proton + phosphatidylserine (ditetradec-7-enoyl, n-C14:1) -> Carbon dioxide + phosphatidylethanolamine (ditetradec-7-enoyl, n-C14:1)  (cytosol)
   Genes: ERR1022363.contigs.RAST.CDS.2727
   MetaNetX MNXR94266

100. 1-hexadecanoyl-sn-glycerol 3-phosphate O-acyltransferase (n-C16:0) (AGPAT160), EC 2.3.1.51
   1-hexadecanoyl-sn-glycerol 3-phosphate + Palmitoyl-ACP (n-C16:0ACP) -> acyl carrier protein + 1,2-dihexadecanoyl-sn-glycerol 3-phosphate  (cytosol)
   Genes: ERR1022363.contigs.RAST.CDS.1096
   MetaNetX MNXR81583

101. 1-hexadec-7-enoyl-sn-glycerol 3-phosphate O-acyltransferase (n-C16:1) (AGPAT161), EC 2.3.1.51
   1-hexadec-9-enoyl-sn-glycerol 3-phosphate + cis-hexadec-9-enoyl-[acyl-carrier protein] (n-C16:1) -> acyl carrier protein + 1,2-dihexadec-9-enoyl-sn-glycerol 3-phosphate  (cytosol)
   Genes: ERR1022363.contigs.RAST.CDS.1096
   MetaNetX MNXR81585

102. CDP-diacylglycerol synthetase (n-C16:1) (DASYN161), EC 2.7.7.41
   CTP + proton + 1,2-dihexadec-9-enoyl-sn-glycerol 3-phosphate -> CDP-1,2-dihexadec-9-enoylglycerol + Diphosphate  (cytosol)
   Genes: ERR1022363.contigs.RAST.CDS.2679
   MetaNetX MNXR68652

103. Phosphatidylserine syntase (n-C16:1) (PSSA161), EC 2.7.8.8
   CDP-1,2-dihexadec-9-enoylglycerol + L-serine -> CMP + proton + phosphatidylserine (dihexadec-9-enoyl, n-C16:1)  (cytosol)
   Genes: ERR1022363.contigs.RAST.CDS.2728
   MetaNetX MNXR69816

104. Phosphatidylserine decarboxylase (n-C16:1) (PSD161), EC 4.1.1.65
   proton + phosphatidylserine (dihexadec-9-enoyl, n-C16:1) -> Carbon dioxide + phosphatidylethanolamine (dihexadec-9enoyl, n-C16:1)  (cytosol)
   Genes: ERR1022363.contigs.RAST.CDS.2727
   MetaNetX MNXR84036

105. 1-octadecanoyl-sn-glycerol 3-phosphate O-acyltransferase (n-C18:0) (AGPAT180), EC 2.3.1.51
   1-octadecanoyl-sn-glycerol 3-phosphate + Octadecanoyl-ACP (n-C18:0ACP) -> acyl carrier protein + 1,2-dioctadecanoyl-sn-glycerol 3-phosphate  (cytosol)
   Genes: ERR1022363.contigs.RAST.CDS.1096
   MetaNetX MNXR81586

106. 1-octadec-7-enoyl-sn-glycerol 3-phosphate O-acyltransferase (n-C18:1) (AGPAT181), EC 2.3.1.51
   1-octadec-11-enoyl-sn-glycerol 3-phosphate + cis-octadec-11-enoyl-[acyl-carrier protein] (n-C18:1) -> acyl carrier protein + 1,2-dioctadec-11-enoyl-sn-glycerol 3-phosphate  (cytosol)
   Genes: ERR1022363.contigs.RAST.CDS.1096
   MetaNetX MNXR81588

107. CDP-diacylglycerol synthetase (n-C18:1) (DASYN181), EC 2.7.7.41
   CTP + proton + 1,2-dioctadec-11-enoyl-sn-glycerol 3-phosphate -> CDP-1,2-dioctadec-11-enoylglycerol + Diphosphate  (cytosol)
   Genes: ERR1022363.contigs.RAST.CDS.2679
   MetaNetX MNXR68654

108. Phosphatidylserine syntase (n-C18:1) (PSSA181), EC 2.7.8.8
   CDP-1,2-dioctadec-11-enoylglycerol + L-serine -> CMP + proton + phosphatidylserine (dioctadec-11-enoyl, n-C18:1)  (cytosol)
   Genes: ERR1022363.contigs.RAST.CDS.2728
   MetaNetX MNXR69818

109. Phosphatidylserine decarboxylase (n-C18:1) (PSD181), EC 4.1.1.65
   proton + phosphatidylserine (dioctadec-11-enoyl, n-C18:1) -> Carbon dioxide + phosphatidylethanolamine (dioctadec-11-enoyl, n-C18:1)  (cytosol)
   Genes: ERR1022363.contigs.RAST.CDS.2727
   MetaNetX MNXR69807

110. diacylglycerol kinase (n-C12:0) (DAGK120), EC 2.7.1.107
   1,2-Diacyl-sn-glycerol (didodecanoyl, n-C12:0) + ATP -> ADP + proton + 1,2-didodecanoyl-sn-glycerol 3-phosphate  (cytosol)
   Genes: ERR1022363.contigs.RAST.CDS.2917
   MetaNetX MNXR94179

111. diacylglycerol kinase (n-C14:0) (DAGK140), EC 2.7.1.107
   1,2-Diacyl-sn-glycerol (ditetradecanoyl, n-C14:0) + ATP -> ADP + proton + 1,2-ditetradecanoyl-sn-glycerol 3-phosphate  (cytosol)
   Genes: ERR1022363.contigs.RAST.CDS.2917
   MetaNetX MNXR94180

112. diacylglycerol kinase (n-C14:1) (DAGK141), EC 2.7.1.107
   1,2-Diacyl-sn-glycerol (ditetradec-7-enoyl, n-C14:1) + ATP -> ADP + proton + 1,2-ditetradec-7-enoyl-sn-glycerol 3-phosphate  (cytosol)
   Genes: ERR1022363.contigs.RAST.CDS.2917
   MetaNetX MNXR94181

113. diacylglycerol kinase (n-C16:0) (DAGK160), EC 2.7.1.107
   1,2-Diacyl-sn-glycerol (dihexadecanoyl, n-C16:0) + ATP -> ADP + proton + 1,2-dihexadecanoyl-sn-glycerol 3-phosphate  (cytosol)
   Genes: ERR1022363.contigs.RAST.CDS.2917
   MetaNetX MNXR82117

114. diacylglycerol kinase (n-C16:1) (DAGK161), EC 2.7.1.107
   1,2-Diacyl-sn-glycerol (dihexadec-9-enoyl, n-C16:1) + ATP -> ADP + proton + 1,2-dihexadec-9-enoyl-sn-glycerol 3-phosphate  (cytosol)
   Genes: ERR1022363.contigs.RAST.CDS.2917
   MetaNetX MNXR94182

115. diacylglycerol kinase (n-C18:0) (DAGK180), EC 2.7.1.107
   1,2-Diacyl-sn-glycerol (dioctadecanoyl, n-C18:0) + ATP -> ADP + proton + 1,2-dioctadecanoyl-sn-glycerol 3-phosphate  (cytosol)
   Genes: ERR1022363.contigs.RAST.CDS.2917
   MetaNetX MNXR94183

116. diacylglycerol kinase (n-C18:1) (DAGK181), EC 2.7.1.107
   1,2-Diacyl-sn-glycerol (dioctadec-11-enoyl, n-C18:1) + ATP -> ADP + proton + 1,2-dioctadec-11-enoyl-sn-glycerol 3-phosphate  (cytosol)
   Genes: ERR1022363.contigs.RAST.CDS.2917
   MetaNetX MNXR94184

117. Glycerophosphodiester Phosphodiesterase (Glycerophosphocholine) (GPDDA1), EC 3.1.4.2, 3.1.4.46
   sn-Glycero-3-phosphocholine + Water -> Choline + Glycerol 3-phosphate + proton  (cytosol)
   Genes: ERR1022363.contigs.RAST.CDS.2317 or ERR1022363.contigs.RAST.CDS.2851
   Rhea 16064; KEGG R01030; MetaNetX MNXR100410

118. Glycerophosphodiester phosphodiesterase (Glycerophosphoethanolamine) (GPDDA2), EC 3.1.4.46
   sn-Glycero-3-phosphoethanolamine + Water -> Ethanolamine + Glycerol 3-phosphate + proton  (cytosol)
   Genes: ERR1022363.contigs.RAST.CDS.2851 or ERR1022363.contigs.RAST.CDS.2317
   MetaNetX MNXR2803

119. Glycerophosphodiester phosphodiesterase (Glycerophosphoglycerol) (GPDDA4), EC 3.1.4.46
   Glycerophosphoglycerol + Water -> Glycerol 3-phosphate + Glycerol + proton  (cytosol)
   Genes: ERR1022363.contigs.RAST.CDS.2851 or ERR1022363.contigs.RAST.CDS.2317
   MetaNetX MNXR69183

120. anteisoheptadecanoyl-Diacylglycerol kinase (IAHDGK), EC 2.7.1.107
   1,2-Dianteisoheptadecanoyl-sn-glycerol + ATP -> ADP + proton + 1,2-dianteisoheptadecanoyl-sn-glycerol 3-phosphate (14-methyl-hexadecanoyl, anteiso-C17)  (cytosol)
   Genes: ERR1022363.contigs.RAST.CDS.2917
   MetaNetX MNXR28711

121. anteisopentadecanoyl-Diacylglycerol kinase (IAPDGK), EC 2.7.1.107
   1,2-Dianteisopentadecanoyl-sn-glycerol + ATP -> ADP + proton + 1,2-dianteisopentadecanoyl-sn-glycerol 3-phosphate (12-methyl-tetradecanoyl, anteiso-C15)  (cytosol)
   Genes: ERR1022363.contigs.RAST.CDS.2917
   MetaNetX MNXR28714

122. isoheptadecanoyl-Diacylglycerol kinase (IHDGK), EC 2.7.1.107
   1,2-Diisoheptadecanoyl-sn-glycerol + ATP -> ADP + proton + 1,2-diisoheptadecanoyl-sn-glycerol 3-phosphate (15-methyl-hexadecanoyl, iso-C17)  (cytosol)
   Genes: ERR1022363.contigs.RAST.CDS.2917
   MetaNetX MNXR28710

123. isohexadecanoyl-Diacylglycerol kinase (IHXDGK), EC 2.7.1.107
   1,2-Diisohexadecanoyl-sn-glycerol + ATP -> ADP + proton + 1,2-diisohexadecanoyl-sn-glycerol 3-phosphate (14-methyl-pentadecanoyl, iso-C16)  (cytosol)
   Genes: ERR1022363.contigs.RAST.CDS.2917
   MetaNetX MNXR28715

124. isopentadecanoyl-Diacylglycerol kinase (IPDGK), EC 2.7.1.107
   1,2-Diisopentadecanoyl-sn-glycerol + ATP -> ADP + proton + 1,2-diisopentadecanoyl-sn-glycerol 3-phosphate (13-methyl-tetradecanoyl, iso-C15)  (cytosol)
   Genes: ERR1022363.contigs.RAST.CDS.2917
   MetaNetX MNXR28713

125. isotetradecanoyl-Diacylglycerol kinase (ITDGK), EC 2.7.1.107
   1,2-Diisotetradecanoyl-sn-glycerol + ATP -> ADP + proton + 1,2-diisotetradecanoyl-sn-glycerol 3-phosphate (12-methyl-tridecanoyl, iso-C14)  (cytosol)
   Genes: ERR1022363.contigs.RAST.CDS.2917
   MetaNetX MNXR28712